# Chromatin organisation > nucleosome remodeling > SWI/SNF chromatin remodeling complexes > core modules > component BSH

Organism: Musa acuminata
Source: MapMan bin assignment (PLAZA 5.0)

Genes assigned to this bin (1):
- Ma10_g02740

Identifier: 12.4.1.1.5
Parent bin: Chromatin organisation > nucleosome remodeling > SWI/SNF chromatin remodeling complexes > core modules
